Taurine and hypotaurine metabolism in Saccharomyces cerevisiae S288C
Subsystem of allMatrix (Yeast-Species-GEMs, otherchanges), a genome-scale metabolic model of Saccharomyces cerevisiae S288C. It holds 3 reactions and 3 genes.

1. g-glutamyltransferase, EC 2.3.2.2, 3.4.19.13
   glutathione + L-alanine => L-cysteinylglycine + L-gamma-glutamyl-L-alanine  (cytoplasm)
   Genes: ECM38
   MetaNetX MNXR100451

2. glutamate decarboxylase, EC 4.1.1.15
   H+ + L-glutamate => CO2 + gamma-aminobutyrate  (cytoplasm)
   Genes: GAD1
   KEGG R00261; MetaNetX MNXR95942

3. glutamate dehydrogenase (NAD), EC 1.4.1.2
   H2O + L-glutamate + NAD => 2-oxoglutarate + ammonium + H+ + NADH  (cytoplasm)
   Genes: GDH2
   MetaNetX MNXR100085

Genes: ECM38, GAD1, GDH2